Peptidoglycan biosynthesis in Reinekea blandensis MED297

Class: Cell wall biogenesis. Proteins placed by automatic annotation (unreviewed entries).

Member: D-alanine--D-alanine ligase (EC 6.3.2.4). Genes: ddl (MED297_07521, A4BIJ5)
  2 D-alanine + ATP = D-alanyl-D-alanine + ADP + phosphate + H(+) [RHEA:11224]
Member: UDP-N-acetylmuramate dehydrogenase (EC 1.3.1.98). Genes: murB (MED297_16429, A4BE04)
  UDP-N-acetyl-alpha-D-muramate + NADP(+) = UDP-N-acetyl-3-O-(1-carboxyvinyl)-alpha-D-glucosamine + NADPH + H(+) [RHEA:12248]
Member: glutamate racemase (EC 5.1.1.3). Genes: murI (MED297_02627, A4BEQ2)
  L-glutamate = D-glutamate [RHEA:12813]
Member: UDP-N-acetylmuramoyl-L-alanine--D-glutamate ligase (EC 6.3.2.9). Genes: murD (MED297_03552, A4BFR5)
  UDP-N-acetyl-alpha-D-muramoyl-L-alanine + D-glutamate + ATP = UDP-N-acetyl-alpha-D-muramoyl-L-alanyl-D-glutamate + ADP + phosphate + H(+) [RHEA:16429]
Member: UDP-N-acetylglucosamine 1-carboxyvinyltransferase (EC 2.5.1.7). Genes: murA (MED297_13052, A4BC86)
  phosphoenolpyruvate + UDP-N-acetyl-alpha-D-glucosamine = UDP-N-acetyl-3-O-(1-carboxyvinyl)-alpha-D-glucosamine + phosphate [RHEA:18681]
Member: UDP-N-acetylmuramate--L-alanine ligase (EC 6.3.2.8). Genes: murC (MED297_03537, A4BFR2)
  UDP-N-acetyl-alpha-D-muramate + L-alanine + ATP = UDP-N-acetyl-alpha-D-muramoyl-L-alanine + ADP + phosphate + H(+) [RHEA:23372]
Member: UDP-N-acetylmuramoyl-L-alanyl-D-glutamate--2,6-diaminopimelate ligase (EC 6.3.2.13). Genes: murE (MED297_03567, A4BFR8)
  UDP-N-acetyl-alpha-D-muramoyl-L-alanyl-D-glutamate + meso-2,6-diaminopimelate + ATP = UDP-N-acetyl-alpha-D-muramoyl-L-alanyl-gamma-D-glutamyl-meso-2,6-diaminopimelate + ADP + phosphate + H(+) [RHEA:23676]
Member: peptidoglycan glycosyltransferase (EC 2.4.99.28). Genes: MED297_10761 (A4BAN0), MED297_12552 (A4BE82), ftsW (MED297_03547, A4BFR4), MED297_02780 (A4BGU8), mrdB (MED297_03350, A4BKS7)
  [GlcNAc-(1->4)-Mur2Ac(oyl-L-Ala-gamma-D-Glu-L-Lys-D-Ala-D-Ala)](n)-di-trans,octa-cis-undecaprenyl diphosphate + beta-D-GlcNAc-(1->4)-Mur2Ac(oyl-L-Ala-gamma-D-Glu-L-Lys-D-Ala-D-Ala)-di-trans,octa-cis-undecaprenyl diphosphate = [GlcNAc-(1->4)-Mur2Ac(oyl-L-Ala-gamma-D-Glu-L-Lys-D-Ala-D-Ala)](n+1)-di-trans,octa-cis-undecaprenyl diphosphate + di-trans,octa-cis-undecaprenyl diphosphate + H(+) [RHEA:23708]
Member: UDP-N-acetylmuramoyl-tripeptide--D-alanyl-D-alanine ligase (EC 6.3.2.10). Genes: murF (MED297_03562, A4BFR7)
  D-alanyl-D-alanine + UDP-N-acetyl-alpha-D-muramoyl-L-alanyl-gamma-D-glutamyl-meso-2,6-diaminopimelate + ATP = UDP-N-acetyl-alpha-D-muramoyl-L-alanyl-gamma-D-glutamyl-meso-2,6-diaminopimeloyl-D-alanyl-D-alanine + ADP + phosphate + H(+) [RHEA:28374]
Member: phospho-N-acetylmuramoyl-pentapeptide-transferase (EC 2.7.8.13). Genes: mraY (MED297_03557, A4BFR6)
  UDP-N-acetyl-alpha-D-muramoyl-L-alanyl-gamma-D-glutamyl-meso-2,6-diaminopimeloyl-D-alanyl-D-alanine + di-trans,octa-cis-undecaprenyl phosphate = di-trans,octa-cis-undecaprenyl diphospho-N-acetyl-alpha-D-muramoyl-L-alanyl-D-glutamyl-meso-2,6-diaminopimeloyl-D-alanyl-D-alanine + UMP [RHEA:28386]
Member: undecaprenyldiphospho-muramoylpentapeptide beta-N-acetylglucosaminyltransferase (EC 2.4.1.227). Genes: murG (MED297_03542, A4BFR3)
  di-trans,octa-cis-undecaprenyl diphospho-N-acetyl-alpha-D-muramoyl-L-alanyl-D-glutamyl-meso-2,6-diaminopimeloyl-D-alanyl-D-alanine + UDP-N-acetyl-alpha-D-glucosamine = di-trans,octa-cis-undecaprenyl diphospho-[N-acetyl-alpha-D-glucosaminyl-(1->4)]-N-acetyl-alpha-D-muramoyl-L-alanyl-D-glutamyl-meso-2,6-diaminopimeloyl-D-alanyl-D-alanine + UDP + H(+) [RHEA:31227]
Other members. Genes: ftsI (MED297_03572, A4BFR9), MED297_03335 (A4BJE2), mrdA (MED297_03355, A4BKS8)
